Organism: Pongo abelii. Proteins placed by automatic annotation (unreviewed entries).

Sub-pathway: phosphatidylglycerol from CDP-diacylglycerol
Step 1 of 2: CDP-diacylglycerol--glycerol-3-phosphate 1-phosphatidyltransferase (EC 2.7.8.5). Genes: PGS1 (H2NUW6)
  a CDP-1,2-diacyl-sn-glycerol + sn-glycerol 3-phosphate = a 1,2-diacyl-sn-glycero-3-phospho-(1'-sn-glycero-3'-phosphate) + CMP + H(+) [RHEA:12593]

Pathway: phosphatidylglycerol biosynthesis (phospholipid metabolism) in Pongo abelii.
